A KEGG organism pathway
Organism: Parasteatoda tepidariorum (common house spider) (Eukaryotes > Animals > other Arthropods > Chelicerates)
Projected from a reference pathway through KEGG orthologs, so not all of it need apply to this organism.

Interactions and regulation (reference wiring, genes placed by orthology)
  Ctu1 activates Ctu2.
  107439512 [iscS] activates Uba4.
  Urm1 activates Uba4.
  107446918 [MOCS2B] binds Uba4.

Genes
  107439512: cysteine desulfurase [K04487; EC 2.8.1.7]
  Urm1 (107454287): ubiquitin-related modifier 1 [K12161]
  Uba4 (107443248): adenylyltransferase and sulfurtransferase MOCS3 [K11996; EC 2.7.7.80, 2.8.1.11]
  Ctu1 (107437914): cytoplasmic tRNA 2-thiolation protein 1 [K14168; EC 2.7.7.-]
  Ctu2 (107456866): cytoplasmic tRNA 2-thiolation protein 2 isoform X1 [K14169]
  107446918: molybdopterin synthase catalytic subunit [K03635; EC 2.8.1.12]

This pathway is Sulfur relay system - Parasteatoda tepidariorum (common house spider).
KEGG pathway ptep04122
Class: Genetic Information Processing > Folding, sorting and degradation
